# Benzoate degradation - Schlesneria sp. DSM 10557
KEGG pathway schl00362
Organism: Schlesneria sp. DSM 10557 (Prokaryotes > Bacteria > Planctomycetota > Schlesneria)
Derived from the reference map by orthology, which does not show that the pathway is active here.
Only part of this genome's gene assignments is listed here.
Class: Metabolism > Xenobiotics biodegradation and metabolism

Reactions
Catechol => 2-Hydroxymuconate semialdehyde. Catechol + Oxygen <=> 2-Hydroxymuconate semialdehyde (R00816, EC 1.13.11.2). Catalysed by catechol 2,3-dioxygenase: QJS52_06575.
3,4-Dihydroxybenzoate => 3-Carboxy-cis,cis-muconate. 3,4-Dihydroxybenzoate + Oxygen <=> 3-Carboxy-cis,cis-muconate (R01631, EC 1.13.11.3). Catalysed by protocatechuate 3,4-dioxygenase, beta subunit: QJS52_03235.
3-Sulfocatechol => 2-Hydroxymuconate. 3-Sulfocatechol + Oxygen + H2O <=> 2-Hydroxymuconate + Sulfite (R07795, EC 1.13.11.2). Catalysed by catechol 2,3-dioxygenase: QJS52_06575.
